EMBL GEMs Rheinheimera salexigens KH87: Histidine metabolism
Organism: Rheinheimera salexigens KH87
16 reactions and 15 genes.
The model file names no subsystems; reactions are grouped by the subsystem or pathway that their identifiers have in BiGG, VMH, KEGG or MetaCyc, so a group may be only a fragment of its pathway.

1. Allantoate amidinohydrolase  reversible (ALLTAHr), EC 3.5.3.4
   Allantoate + H2O <-> (-)-Ureidoglycolate + Urea  (cytosol)

2. N-Formyl-L-glutamate amidohydrolase (NFORGLUAH), EC 3.5.1.68
   H2O + N-Formyl-L-glutamate -> Formate + L-Glutamate + 2 H+  (cytosol)
   Genes: WP_070048261.1

3. Histidinol-phosphate transaminase (HSTPT), EC 2.6.1.9
   L-Glutamate + 3-(Imidazol-4-yl)-2-oxopropyl phosphate -> 2-Oxoglutarate + L-Histidinol phosphate  (cytosol)
   Genes: WP_070048918.1

4. Histidinol-phosphatase (HISTP), EC 3.1.3.15
   H2O + L-Histidinol phosphate -> L-Histidinol + Phosphate  (cytosol)
   Genes: WP_070048917.1

5. Histidinol dehydrogenase (HISTD), EC 1.1.1.23
   H2O + L-Histidinol + 2 NAD+ -> 3 H+ + L-Histidine + 2 NADH  (cytosol)
   Genes: WP_070050721.1

6. Histidase r (HISDr), EC 4.3.1.3
   L-Histidine -> Ammonium + Urocanate  (cytosol)
   Genes: WP_070048551.1 or WP_083256528.1

7. Urocanase (URCN), EC 4.2.1.49
   H2O + Urocanate -> 4-Imidazolone-5-propanoate  (cytosol)
   Genes: WP_070048552.1

8. Imidazolonepropionase (IZPN), EC 3.5.2.7
   H2O + 4-Imidazolone-5-propanoate -> H+ + N-Formimidoyl-L-glutamate  (cytosol)
   Genes: WP_083256663.1

9. Formimidoylglutamase (FGLU), EC 3.5.3.8
   H+ + H2O + N-Formimidoyl-L-glutamate -> L-Glutamate + Formamide  (cytosol)

10. Phosphoribosylpyrophosphate synthetase (PRPPS), EC 2.7.6.1
   ATP + Alpha-D-Ribose 5-phosphate <-> AMP + H+ + 5-Phospho-alpha-D-ribose 1-diphosphate  (cytosol)
   Genes: WP_070048708.1

11. ATP phosphoribosyltransferase (ATPPRT), EC 2.4.2.17
   ATP + 5-Phospho-alpha-D-ribose 1-diphosphate -> Diphosphate + 1-(5-Phosphoribosyl)-ATP  (cytosol)
   Genes: WP_070048919.1

12. Phosphoribosyl-ATP pyrophosphatase (PRATPP), EC 3.6.1.31
   H2O + 1-(5-Phosphoribosyl)-ATP -> H+ + Diphosphate + 1-(5-Phosphoribosyl)-AMP  (cytosol)
   Genes: WP_070048913.1

13. Phosphoribosyl-AMP cyclohydrolase (PRAMPC), EC 3.5.4.19
   H2O + 1-(5-Phosphoribosyl)-AMP -> 1-(5-Phosphoribosyl)-5-[(5-phosphoribosylamino)methylideneamino]imidazole-4-carboxamide  (cytosol)
   Genes: WP_070048913.1

14. 1-(5-phosphoribosyl)-5-[(5-phosphoribosylamino)methylideneamino)imidazole-4-carboxamide isomerase (PRMICI), EC 5.3.1.16
   1-(5-Phosphoribosyl)-5-[(5-phosphoribosylamino)methylideneamino]imidazole-4-carboxamide <-> 5-[(5-phospho-1-deoxyribulos-1-ylamino)methylideneamino]-1-(5-phosphoribosyl)imidazole-4-carboxamide  (cytosol)
   Genes: WP_070048915.1 or WP_074467435.1

15. Imidazole-glycerol-3-phosphate synthase (IG3PS), EC 4.1.3.-
   L-Glutamine + 5-[(5-phospho-1-deoxyribulos-1-ylamino)methylideneamino]-1-(5-phosphoribosyl)imidazole-4-carboxamide -> 5-Amino-1-(5-Phospho-D-ribosyl)imidazole-4-carboxamide + D-erythro-1-(Imidazol-4-yl)glycerol 3-phosphate + L-Glutamate + H+  (cytosol)
   Genes: WP_070048914.1 and WP_070048916.1

16. Imidazoleglycerol-phosphate dehydratase (IGPDH), EC 4.2.1.19
   D-erythro-1-(Imidazol-4-yl)glycerol 3-phosphate -> H2O + 3-(Imidazol-4-yl)-2-oxopropyl phosphate  (cytosol)
   Genes: WP_070048917.1